MapMan bin: Protein translocation > mitochondrion > inner mitochondrion membrane TIM22 insertion system > component Tim22
Species: Aegilops tauschii
Database: MapMan bin assignment (PLAZA 5.0)
Identifier: 23.2.4.1
Parent bin: Protein translocation > mitochondrion > inner mitochondrion membrane TIM22 insertion system

Genes assigned to this bin (2):
- AET4Gv20499700
- AET6Gv20288100
